TRNA-queuosine biosynthesis in Helicobacter apodemus

Class: tRNA modification. Proteins placed by automatic annotation (unreviewed entries).

Member: preQ1 synthase (EC 1.7.1.13). Genes: queF (LS72_006600, A0A4U8UE08)
  7-aminomethyl-7-carbaguanine + 2 NADP(+) = 7-cyano-7-carbaguanine + 2 NADPH + 3 H(+) [RHEA:13409]
Member: tRNA-guanosine(34) preQ1 transglycosylase (EC 2.4.2.29). Genes: tgt (LS72_005500, A0A4U8UG45)
  7-aminomethyl-7-carbaguanine + guanosine(34) in tRNA = 7-aminomethyl-7-carbaguanosine(34) in tRNA + guanine [RHEA:24104]
Member: S-adenosylmethionine:tRNA ribosyltransferase-isomerase (EC 2.4.99.17). Genes: queA (LS72_005455, A0A4U8UF91)
  7-aminomethyl-7-carbaguanosine(34) in tRNA + S-adenosyl-L-methionine = epoxyqueuosine(34) in tRNA + adenine + L-methionine + 2 H(+) [RHEA:32155]
Member: epoxyqueuosine reductase (EC 1.17.99.6). Genes: queH (LS72_002785, A0A4U8UI98)
  epoxyqueuosine(34) in tRNA + AH2 = queuosine(34) in tRNA + A + H2O [RHEA:32159]
